Cytoskeleton organisation > microfilament network > myosin microfilament-based motor protein activities
Quercus lobata, MapMan bin assignment (PLAZA 5.0)

Identifier: 20.2.4
Parent bin: Cytoskeleton organisation > microfilament network
Child terms with annotated genes: Cytoskeleton organisation > microfilament network > myosin microfilament-based motor protein activities > class XI myosin (9); Cytoskeleton organisation > microfilament network > myosin microfilament-based motor protein activities > class VIII myosin (2); Cytoskeleton organisation > microfilament network > myosin microfilament-based motor protein activities > myosin receptor (MyoB) (6); Cytoskeleton organisation > microfilament network > myosin microfilament-based motor protein activities > myosin adaptor protein (MadA) (3); Cytoskeleton organisation > microfilament network > myosin microfilament-based motor protein activities > myosin adaptor protein (MadB) (4)

Cytoskeleton organisation > microfilament network > myosin microfilament-based motor protein activities > class XI myosin (9):
- LOC115960533 (myosin-6-like)
- LOC115993131 (myosin-17-like)
- QL02p017143
- QL02p061523
- QL04p000770
- QL04p000920
- QL06p022241
- QL09p037649
- XIC (Myosin family protein with Dil domain-containing protein)

Cytoskeleton organisation > microfilament network > myosin microfilament-based motor protein activities > class VIII myosin (2):
QL03p045482, QL08p017742

Cytoskeleton organisation > microfilament network > myosin microfilament-based motor protein activities > myosin receptor (MyoB) (6):
LOC115986894, LOC115975959, LOC115972922, LOC115981629, LOC115982694, LOC115963754

Cytoskeleton organisation > microfilament network > myosin microfilament-based motor protein activities > myosin adaptor protein (MadA) (3):
LOC115951261, LOC115984056, LOC115972051

Cytoskeleton organisation > microfilament network > myosin microfilament-based motor protein activities > myosin adaptor protein (MadB) (4):
LOC115977147, LOC115981534, LOC115989722, PHOX1
